Organism: Acidovorax soli. Proteins placed by automatic annotation (unreviewed entries).

Sub-pathway: 2,5-dioxopentanoate from D-glucarate
Step 1 of 2: glucarate dehydratase (EC 4.2.1.40). Genes: SAMN05421875_11319 (A0A1H4B7D0), HNP48_007092 (A0A7X0UE61)
  D-glucarate = 5-dehydro-4-deoxy-D-glucarate + H2O [RHEA:14573]
Step 2 of 2: 5-dehydro-4-deoxyglucarate dehydratase (EC 4.2.1.41). Genes: SAMN05421875_11321 (A0A1H4B818)
  5-dehydro-4-deoxy-D-glucarate + H(+) = 2,5-dioxopentanoate + CO2 + H2O [RHEA:24608]

Pathway: D-glucarate degradation (carbohydrate acid metabolism) in Acidovorax soli.
